EMBL GEMs Marinobacter antarcticus CGMCC 1 10835: Glycerophospholipid metabolism
Organism: Marinobacter antarcticus CGMCC 1 10835
162 reactions and 22 genes.
The model file names no subsystems; reactions are grouped by the subsystem or pathway that their identifiers have in BiGG, VMH, KEGG or MetaCyc, so a group may be only a fragment of its pathway.

1. Acyl-(acyl carrier protein):phosphate acyltransferase (C12:0)
   Dodecanoyl-ACP (n-C12:0ACP) + H+ + Phosphate -> Acyl carrier protein + Dodecanoly-phosphate (n-C12:0)  (cytosol)
   Genes: WP_012136033.1 and WP_072796903.1

2. Acyl-phosphate:glycerol-3-phosphate acyltransferase (C12:0)
   Dodecanoly-phosphate (n-C12:0) + Glycerol 3-phosphate -> 1-dodecanoyl-sn-glycerol 3-phosphate + H+ + Phosphate  (cytosol)
   Genes: WP_072794795.1

3. 1-tetradecanoyl-sn-glycerol 3-phosphate O-acyltransferase (n-C12:0), EC 2.3.1.51
   1-dodecanoyl-sn-glycerol 3-phosphate + Dodecanoyl-ACP (n-C12:0ACP) -> Acyl carrier protein + 1,2-didodecanoyl-sn-glycerol 3-phosphate  (cytosol)
   Genes: WP_072795723.1

4. CDP-diacylglycerol synthetase (n-C12:0), EC 2.7.7.41
   CTP + H+ + 1,2-didodecanoyl-sn-glycerol 3-phosphate -> CDP-1,2-didodecanoylglycerol + Diphosphate  (cytosol)
   Genes: WP_072799540.1

5. Phosphatidylglycerol synthase (n-C12:0), EC 2.7.8.5
   CDP-1,2-didodecanoylglycerol + Glycerol 3-phosphate -> CMP + H+ + Phosphatidylglycerophosphate (didodecanoyl, n-C12:0)  (cytosol)
   Genes: WP_072797943.1 or WP_072798344.1

6. Phosphatidylglycerol phosphate phosphatase (n-C14:0), EC 3.1.3.27
   H2O + Phosphatidylglycerophosphate (didodecanoyl, n-C12:0) -> Phosphatidylglycerol (didodecanoyl, n-C12:0) + Phosphate  (cytosol)
   Genes: WP_072799610.1

7. Phosphatidylserine syntase (n-C12:0), EC 2.7.8.8
   CDP-1,2-didodecanoylglycerol + L-Serine -> CMP + H+ + Phosphatidylserine (didodecanoyl, n-C12:0)  (cytosol)
   Genes: WP_072799546.1

8. Phosphatidylserine decarboxylase (n-C12:0), EC 4.1.1.65
   H+ + Phosphatidylserine (didodecanoyl, n-C12:0) -> CO2 + Phosphatidylethanolamine (didodecanoyl, n-C12:0)  (cytosol)
   Genes: WP_072796616.1

9. Acylphosphatase (C12:0)
   Dodecanoly-phosphate (n-C12:0) + H2O -> Dodecanoate (n-C12:0) + 2 H+ + Phosphate  (cytosol)
   Genes: WP_072795482.1

10. 2-acyl-glycerophospho-ethanolamine acyltransferase (n-C12:0)
   2-Acyl-sn-glycero-3-phosphoethanolamine (n-C12:0) + ATP + Dodecanoate (n-C12:0) -> AMP + Phosphatidylethanolamine (didodecanoyl, n-C12:0) + Diphosphate  (cytosol)
   Genes: WP_072795355.1

11. 2-acyl-glycerophospho-glycerol acyltransferase (n-C12:0)
   2-Acyl-sn-glycero-3-phosphoglycerol (n-C12:0) + ATP + Dodecanoate (n-C12:0) -> AMP + Phosphatidylglycerol (didodecanoyl, n-C12:0) + Diphosphate  (cytosol)
   Genes: WP_072795355.1

12. Acyl-(acyl carrier protein):phosphate acyltransferase (C14:0)
   H+ + Myristoyl-ACP (n-C14:0ACP) + Phosphate -> Acyl carrier protein + Tetradecanoyl-phosphate (n-C14:0)  (cytosol)
   Genes: WP_012136033.1 and WP_072796903.1

13. Acyl-phosphate:glycerol-3-phosphate acyltransferase (C14:0)
   Glycerol 3-phosphate + Tetradecanoyl-phosphate (n-C14:0) -> 1-tetradecanoyl-sn-glycerol 3-phosphate + H+ + Phosphate  (cytosol)
   Genes: WP_072794795.1

14. 1-tetradecanoyl-sn-glycerol 3-phosphate O-acyltransferase (n-C14:0), EC 2.3.1.51
   1-tetradecanoyl-sn-glycerol 3-phosphate + Myristoyl-ACP (n-C14:0ACP) -> Acyl carrier protein + 1,2-ditetradecanoyl-sn-glycerol 3-phosphate  (cytosol)

15. CDP-diacylglycerol synthetase (n-C14:0), EC 2.7.7.41
   CTP + H+ + 1,2-ditetradecanoyl-sn-glycerol 3-phosphate -> CDP-1,2-ditetradecanoylglycerol + Diphosphate  (cytosol)

16. Phosphatidylglycerol synthase (n-C14:0)
   CDP-1,2-ditetradecanoylglycerol + Glycerol 3-phosphate -> CMP + H+ + Phosphatidylglycerophosphate (ditetradecanoyl, n-C14:0)  (cytosol)
   Genes: WP_072797943.1 or WP_072798344.1

17. Phosphatidylserine syntase (n-C14:0)
   CDP-1,2-ditetradecanoylglycerol + L-Serine -> CMP + H+ + Phosphatidylserine (ditetradecanoyl, n-C14:0)  (cytosol)

18. Phosphatidylserine decarboxylase (n-C14:0)
   H+ + Phosphatidylserine (ditetradecanoyl, n-C14:0) -> CO2 + Phosphatidylethanolamine (ditetradecanoyl, n-C14:0)  (cytosol)

19. Acylphosphatase (C14:0)
   H2O + Tetradecanoyl-phosphate (n-C14:0) -> 2 H+ + Phosphate + Tetradecanoate (n-C14:0)  (cytosol)
   Genes: WP_072795482.1

20. 2-acyl-glycerophospho-ethanolamine acyltransferase (n-C14:0)
   2-Acyl-sn-glycero-3-phosphoethanolamine (n-C14:0) + ATP + Tetradecanoate (n-C14:0) -> AMP + Phosphatidylethanolamine (ditetradecanoyl, n-C14:0) + Diphosphate  (cytosol)
   Genes: WP_072795355.1

21. 2-acyl-glycerophospho-glycerol acyltransferase (n-C14:0)
   2-Acyl-sn-glycero-3-phosphoglycerol (n-C14:0) + ATP + Tetradecanoate (n-C14:0) -> AMP + Phosphatidylglycerol (ditetradecanoyl, n-C14:0) + Diphosphate  (cytosol)
   Genes: WP_072795355.1

22. Acyl-(acyl carrier protein):phosphate acyltransferase (C14:1)
   H+ + Phosphate + Cis-tetradec-7-enoyl-[acyl-carrier protein] (n-C14:1) -> Acyl carrier protein + Tetradecanoyl-phosphate (n-C14:1)  (cytosol)
   Genes: WP_012136033.1 and WP_072796903.1

23. Acyl-phosphate:glycerol-3-phosphate acyltransferase (C14:1)
   Glycerol 3-phosphate + Tetradecanoyl-phosphate (n-C14:1) -> 1-tetradec-7-enoyl-sn-glycerol 3-phosphate + H+ + Phosphate  (cytosol)
   Genes: WP_072794795.1

24. 1-tetradec-7-enoyl-sn-glycerol 3-phosphate O-acyltransferase (n-C14:1), EC 2.3.1.51
   1-tetradec-7-enoyl-sn-glycerol 3-phosphate + Cis-tetradec-7-enoyl-[acyl-carrier protein] (n-C14:1) -> Acyl carrier protein + 1,2-ditetradec-7-enoyl-sn-glycerol 3-phosphate  (cytosol)

25. CDP-diacylglycerol synthetase (n-C14:1), EC 2.7.7.41
   CTP + H+ + 1,2-ditetradec-7-enoyl-sn-glycerol 3-phosphate -> CDP-1,2-ditetradec-7-enoylglycerol + Diphosphate  (cytosol)

26. Phosphatidylglycerol synthase (n-C14:1)
   CDP-1,2-ditetradec-7-enoylglycerol + Glycerol 3-phosphate -> CMP + H+ + Phosphatidylglycerophosphate (ditetradec-7-enoyl, n-C14:1)  (cytosol)
   Genes: WP_072797943.1 or WP_072798344.1

27. Phosphatidylserine syntase (n-C14:1)
   CDP-1,2-ditetradec-7-enoylglycerol + L-Serine -> CMP + H+ + Phosphatidylserine (ditetradec-7-enoyl, n-C14:1)  (cytosol)

28. Phosphatidylserine decarboxylase (n-C14:1)
   H+ + Phosphatidylserine (ditetradec-7-enoyl, n-C14:1) -> CO2 + Phosphatidylethanolamine (ditetradec-7-enoyl, n-C14:1)  (cytosol)

29. Acylphosphatase (C14:1)
   H2O + Tetradecanoyl-phosphate (n-C14:1) -> 2 H+ + Phosphate + Tetradecenoate (n-C14:1)  (cytosol)
   Genes: WP_072795482.1

30. 2-acyl-glycerophospho-ethanolamine acyltransferase (n-C14:1)
   2-Acyl-sn-glycero-3-phosphoethanolamine (n-C14:1) + ATP + Tetradecenoate (n-C14:1) -> AMP + Phosphatidylethanolamine (ditetradec-7-enoyl, n-C14:1) + Diphosphate  (cytosol)
   Genes: WP_072795355.1

31. 2-acyl-glycerophospho-glycerol acyltransferase (n-C14:1)
   2-Acyl-sn-glycero-3-phosphoglycerol (n-C14:1) + ATP + Tetradecenoate (n-C14:1) -> AMP + Phosphatidylglycerol (ditetradec-7-enoyl, n-C14:1) + Diphosphate  (cytosol)
   Genes: WP_072795355.1

32. Acyl-(acyl carrier protein):phosphate acyltransferase (C16:0)
   H+ + Palmitoyl-ACP (n-C16:0ACP) + Phosphate -> Acyl carrier protein + Hexadecanoyl-phosphate (n-C16:0)  (cytosol)
   Genes: WP_012136033.1 and WP_072796903.1

33. Acyl-phosphate:glycerol-3-phosphate acyltransferase (C16:0)
   Glycerol 3-phosphate + Hexadecanoyl-phosphate (n-C16:0) -> 1-hexadecanoyl-sn-glycerol 3-phosphate + H+ + Phosphate  (cytosol)
   Genes: WP_072794795.1

34. 1-hexadecanoyl-sn-glycerol 3-phosphate O-acyltransferase (n-C16:0), EC 2.3.1.51
   1-hexadecanoyl-sn-glycerol 3-phosphate + Palmitoyl-ACP (n-C16:0ACP) -> Acyl carrier protein + 1,2-dihexadecanoyl-sn-glycerol 3-phosphate  (cytosol)
   Genes: WP_072795723.1

35. CDP-diacylglycerol synthetase (n-C16:0), EC 2.7.7.41
   CTP + H+ + 1,2-dihexadecanoyl-sn-glycerol 3-phosphate -> CDP-1,2-dihexadecanoylglycerol + Diphosphate  (cytosol)
   Genes: WP_072799540.1

36. Phosphatidylglycerol synthase (n-C16:0), EC 2.7.8.5
   CDP-1,2-dihexadecanoylglycerol + Glycerol 3-phosphate -> CMP + H+ + Phosphatidylglycerophosphate (dihexadecanoyl, n-C16:0)  (cytosol)
   Genes: WP_072797943.1 or WP_072798344.1

37. Phosphatidylglycerol phosphate phosphatase (n-C16:0), EC 3.1.3.27
   H2O + Phosphatidylglycerophosphate (dihexadecanoyl, n-C16:0) -> Phosphatidylglycerol (dihexadecanoyl, n-C16:0) + Phosphate  (cytosol)
   Genes: WP_072799610.1

38. Phosphatidylserine syntase (n-C16:0), EC 2.7.8.8
   CDP-1,2-dihexadecanoylglycerol + L-Serine -> CMP + H+ + Phosphatidylserine (dihexadecanoyl, n-C16:0)  (cytosol)
   Genes: WP_072799546.1

39. Phosphatidylserine decarboxylase (n-C16:0), EC 4.1.1.65
   H+ + Phosphatidylserine (dihexadecanoyl, n-C16:0) -> CO2 + Phosphatidylethanolamine (dihexadecanoyl, n-C16:0)  (cytosol)
   Genes: WP_072796616.1

40. Acylphosphatase (C16:0)
   H2O + Hexadecanoyl-phosphate (n-C16:0) -> 2 H+ + Hexadecanoate (n-C16:0) + Phosphate  (cytosol)
   Genes: WP_072795482.1

41. 2-acyl-glycerophospho-ethanolamine acyltransferase (n-C16:0), EC 2.3.1.40
   2-Acyl-sn-glycero-3-phosphoethanolamine (n-C16:0) + ATP + Hexadecanoate (n-C16:0) -> AMP + Phosphatidylethanolamine (dihexadecanoyl, n-C16:0) + Diphosphate  (cytosol)
   Genes: WP_072795355.1

42. 2-acyl-glycerophospho-glycerol acyltransferase (n-C16:0)
   2-Acyl-sn-glycero-3-phosphoglycerol (n-C16:0) + ATP + Hexadecanoate (n-C16:0) -> AMP + Phosphatidylglycerol (dihexadecanoyl, n-C16:0) + Diphosphate  (cytosol)
   Genes: WP_072795355.1

43. Acyl-(acyl carrier protein):phosphate acyltransferase (C16:1)
   H+ + Cis-hexadec-9-enoyl-[acyl-carrier protein] (n-C16:1) + Phosphate -> Acyl carrier protein + Hexadecanoyl-phosphate (n-C16:1)  (cytosol)
   Genes: WP_012136033.1 and WP_072796903.1

44. Acyl-phosphate:glycerol-3-phosphate acyltransferase (C16:1)
   Glycerol 3-phosphate + Hexadecanoyl-phosphate (n-C16:1) -> 1-hexadec-9-enoyl-sn-glycerol 3-phosphate + H+ + Phosphate  (cytosol)
   Genes: WP_072794795.1

45. 1-hexadec-7-enoyl-sn-glycerol 3-phosphate O-acyltransferase (n-C16:1), EC 2.3.1.51
   1-hexadec-9-enoyl-sn-glycerol 3-phosphate + Cis-hexadec-9-enoyl-[acyl-carrier protein] (n-C16:1) -> Acyl carrier protein + 1,2-dihexadec-9-enoyl-sn-glycerol 3-phosphate  (cytosol)
   Genes: WP_072795723.1

46. CDP-diacylglycerol synthetase (n-C16:1), EC 2.7.7.41
   CTP + H+ + 1,2-dihexadec-9-enoyl-sn-glycerol 3-phosphate -> CDP-1,2-dihexadec-9-enoylglycerol + Diphosphate  (cytosol)
   Genes: WP_072799540.1

47. Phosphatidylglycerol synthase (n-C16:1), EC 2.7.8.5
   CDP-1,2-dihexadec-9-enoylglycerol + Glycerol 3-phosphate -> CMP + H+ + Phosphatidylglycerophosphate (dihexadec-9-enoyl, n-C16:1)  (cytosol)
   Genes: WP_072797943.1 or WP_072798344.1

48. Phosphatidylglycerol phosphate phosphatase (n-C16:1), EC 3.1.3.27
   H2O + Phosphatidylglycerophosphate (dihexadec-9-enoyl, n-C16:1) -> Phosphatidylglycerol (dihexadec-9-enoyl, n-C16:1) + Phosphate  (cytosol)
   Genes: WP_072799610.1

49. Phosphatidylserine syntase (n-C16:1), EC 2.7.8.8
   CDP-1,2-dihexadec-9-enoylglycerol + L-Serine -> CMP + H+ + Phosphatidylserine (dihexadec-9-enoyl, n-C16:1)  (cytosol)
   Genes: WP_072799546.1

50. Phosphatidylserine decarboxylase (n-C16:1), EC 4.1.1.65
   H+ + Phosphatidylserine (dihexadec-9-enoyl, n-C16:1) -> CO2 + Phosphatidylethanolamine (dihexadec-9enoyl, n-C16:1)  (cytosol)
   Genes: WP_072796616.1

51. Acylphosphatase (C16:1)
   H2O + Hexadecanoyl-phosphate (n-C16:1) -> 2 H+ + Hexadecenoate (n-C16:1) + Phosphate  (cytosol)
   Genes: WP_072795482.1

52. 2-acyl-glycerophospho-ethanolamine acyltransferase (n-C16:1)
   2-Acyl-sn-glycero-3-phosphoethanolamine (n-C16:1) + ATP + Hexadecenoate (n-C16:1) -> AMP + Phosphatidylethanolamine (dihexadec-9enoyl, n-C16:1) + Diphosphate  (cytosol)
   Genes: WP_072795355.1

53. 2-acyl-glycerophospho-glycerol acyltransferase (n-C16:1)
   2-Acyl-sn-glycero-3-phosphoglycerol (n-C16:1) + ATP + Hexadecenoate (n-C16:1) -> AMP + Phosphatidylglycerol (dihexadec-9-enoyl, n-C16:1) + Diphosphate  (cytosol)
   Genes: WP_072795355.1

54. Acyl-(acyl carrier protein):phosphate acyltransferase (C18:0)
   H+ + Octadecanoyl-ACP (n-C18:0ACP) + Phosphate -> Acyl carrier protein + Octadecanoyl-phosphate (n-C18:0)  (cytosol)
   Genes: WP_012136033.1 and WP_072796903.1

55. Acyl-phosphate:glycerol-3-phosphate acyltransferase (C18:0)
   Glycerol 3-phosphate + Octadecanoyl-phosphate (n-C18:0) -> 1-octadecanoyl-sn-glycerol 3-phosphate + H+ + Phosphate  (cytosol)
   Genes: WP_072794795.1

56. 1-octadecanoyl-sn-glycerol 3-phosphate O-acyltransferase (n-C18:0), EC 2.3.1.51
   1-octadecanoyl-sn-glycerol 3-phosphate + Octadecanoyl-ACP (n-C18:0ACP) -> Acyl carrier protein + 1,2-dioctadecanoyl-sn-glycerol 3-phosphate  (cytosol)
   Genes: WP_072795723.1

57. CDP-diacylglycerol synthetase (n-C18:0), EC 2.7.7.41
   CTP + H+ + 1,2-dioctadecanoyl-sn-glycerol 3-phosphate -> CDP-1,2-dioctadecanoylglycerol + Diphosphate  (cytosol)
   Genes: WP_072799540.1

58. Phosphatidylglycerol synthase (n-C18:0), EC 2.7.8.5
   CDP-1,2-dioctadecanoylglycerol + Glycerol 3-phosphate -> CMP + H+ + Phosphatidylglycerophosphate (dioctadecanoyl, n-C18:0)  (cytosol)
   Genes: WP_072797943.1 or WP_072798344.1

59. Phosphatidylglycerol phosphate phosphatase (n-C18:0), EC 3.1.3.27
   H2O + Phosphatidylglycerophosphate (dioctadecanoyl, n-C18:0) -> Phosphatidylglycerol (dioctadecanoyl, n-C18:0) + Phosphate  (cytosol)
   Genes: WP_072799610.1

60. Phosphatidylserine syntase (n-C18:0), EC 2.7.8.8
   CDP-1,2-dioctadecanoylglycerol + L-Serine -> CMP + H+ + Phosphatidylserine (dioctadecanoyl, n-C18:0)  (cytosol)
   Genes: WP_072799546.1

61. Phosphatidylserine decarboxylase (n-C18:0), EC 4.1.1.65
   H+ + Phosphatidylserine (dioctadecanoyl, n-C18:0) -> CO2 + Phosphatidylethanolamine (dioctadecanoyl, n-C18:0)  (cytosol)
   Genes: WP_072796616.1

62. Acylphosphatase (C18:0)
   H2O + Octadecanoyl-phosphate (n-C18:0) -> 2 H+ + Octadecanoate (n-C18:0) + Phosphate  (cytosol)
   Genes: WP_072795482.1

63. 2-acyl-glycerophospho-ethanolamine acyltransferase (n-C18:0), EC 2.3.1.40
   2-Acyl-sn-glycero-3-phosphoethanolamine (n-C18:0) + ATP + Octadecanoate (n-C18:0) -> AMP + Phosphatidylethanolamine (dioctadecanoyl, n-C18:0) + Diphosphate  (cytosol)
   Genes: WP_072795355.1

64. 2-acyl-glycerophospho-glycerol acyltransferase (n-C18:0)
   2-Acyl-sn-glycero-3-phosphoglycerol (n-C18:0) + ATP + Octadecanoate (n-C18:0) -> AMP + Phosphatidylglycerol (dioctadecanoyl, n-C18:0) + Diphosphate  (cytosol)
   Genes: WP_072795355.1

65. Acyl-(acyl carrier protein):phosphate acyltransferase (C18:1)
   H+ + Cis-octadec-11-enoyl-[acyl-carrier protein] (n-C18:1) + Phosphate -> Acyl carrier protein + Octadecanoyl-phosphate (n-C18:1)  (cytosol)
   Genes: WP_012136033.1 and WP_072796903.1

66. Acyl-phosphate:glycerol-3-phosphate acyltransferase (C18:1)
   Glycerol 3-phosphate + Octadecanoyl-phosphate (n-C18:1) -> 1-octadec-11-enoyl-sn-glycerol 3-phosphate + H+ + Phosphate  (cytosol)
   Genes: WP_072794795.1

67. 1-octadec-7-enoyl-sn-glycerol 3-phosphate O-acyltransferase (n-C18:1), EC 2.3.1.51
   1-octadec-11-enoyl-sn-glycerol 3-phosphate + Cis-octadec-11-enoyl-[acyl-carrier protein] (n-C18:1) -> Acyl carrier protein + 1,2-dioctadec-11-enoyl-sn-glycerol 3-phosphate  (cytosol)
   Genes: WP_072795723.1

68. CDP-diacylglycerol synthetase (n-C18:1), EC 2.7.7.41
   CTP + H+ + 1,2-dioctadec-11-enoyl-sn-glycerol 3-phosphate -> CDP-1,2-dioctadec-11-enoylglycerol + Diphosphate  (cytosol)
   Genes: WP_072799540.1

69. Phosphatidylglycerol synthase (n-C18:1), EC 2.7.8.5
   CDP-1,2-dioctadec-11-enoylglycerol + Glycerol 3-phosphate -> CMP + H+ + Phosphatidylglycerophosphate (dioctadec-11-enoyl, n-C18:1)  (cytosol)
   Genes: WP_072797943.1 or WP_072798344.1

70. Phosphatidylglycerol phosphate phosphatase (n-C18:1), EC 3.1.3.27
   H2O + Phosphatidylglycerophosphate (dioctadec-11-enoyl, n-C18:1) -> Phosphatidylglycerol (dioctadec-11-enoyl, n-C18:1) + Phosphate  (cytosol)
   Genes: WP_072799610.1

71. Phosphatidylserine syntase (n-C18:1), EC 2.7.8.8
   CDP-1,2-dioctadec-11-enoylglycerol + L-Serine -> CMP + H+ + Phosphatidylserine (dioctadec-11-enoyl, n-C18:1)  (cytosol)
   Genes: WP_072799546.1

72. Phosphatidylserine decarboxylase (n-C18:1), EC 4.1.1.65
   H+ + Phosphatidylserine (dioctadec-11-enoyl, n-C18:1) -> CO2 + Phosphatidylethanolamine (dioctadec-11-enoyl, n-C18:1)  (cytosol)
   Genes: WP_072796616.1

73. Acylphosphatase (C18:1)
   H2O + Octadecanoyl-phosphate (n-C18:1) -> 2 H+ + Octadecenoate (n-C18:1) + Phosphate  (cytosol)
   Genes: WP_072795482.1

74. 2-acyl-glycerophospho-ethanolamine acyltransferase (n-C18:1)
   2-Acyl-sn-glycero-3-phosphoethanolamine (n-C18:1) + ATP + Octadecenoate (n-C18:1) -> AMP + Phosphatidylethanolamine (dioctadec-11-enoyl, n-C18:1) + Diphosphate  (cytosol)
   Genes: WP_072795355.1

75. 2-acyl-glycerophospho-glycerol acyltransferase (n-C18:1)
   2-Acyl-sn-glycero-3-phosphoglycerol (n-C18:1) + ATP + Octadecenoate (n-C18:1) -> AMP + Phosphatidylglycerol (dioctadec-11-enoyl, n-C18:1) + Diphosphate  (cytosol)
   Genes: WP_072795355.1

76. Glycerophosphodiester phosphodiesterase (Glycerophosphoglycerol), EC 3.1.4.46
   Glycerophosphoglycerol + H2O -> Glycerol + Glycerol 3-phosphate + H+  (cytosol)
   Genes: WP_072796849.1

77. Glycerol-3-phosphate acyltransferase (C12:0), EC 2.3.1.15
   Dodecanoyl-ACP (n-C12:0ACP) + Glycerol 3-phosphate -> 1-dodecanoyl-sn-glycerol 3-phosphate + Acyl carrier protein  (cytosol)
   Genes: WP_072799067.1

78. Glycerol-3-phosphate acyltransferase (C16:0), EC 2.3.1.15
   Glycerol 3-phosphate + Palmitoyl-ACP (n-C16:0ACP) -> 1-hexadecanoyl-sn-glycerol 3-phosphate + Acyl carrier protein  (cytosol)
   Genes: WP_072799067.1

79. Glycerol-3-phosphate acyltransferase (C16:1), EC 2.3.1.15
   Glycerol 3-phosphate + Cis-hexadec-9-enoyl-[acyl-carrier protein] (n-C16:1) -> 1-hexadec-9-enoyl-sn-glycerol 3-phosphate + Acyl carrier protein  (cytosol)
   Genes: WP_072799067.1

80. Glycerol-3-phosphate acyltransferase (C18:0), EC 2.3.1.15
   Glycerol 3-phosphate + Octadecanoyl-ACP (n-C18:0ACP) -> 1-octadecanoyl-sn-glycerol 3-phosphate + Acyl carrier protein  (cytosol)
   Genes: WP_072799067.1

81. Glycerol-3-phosphate acyltransferase (C18:1), EC 2.3.1.15
   Glycerol 3-phosphate + Cis-octadec-11-enoyl-[acyl-carrier protein] (n-C18:1) -> 1-octadec-11-enoyl-sn-glycerol 3-phosphate + Acyl carrier protein  (cytosol)
   Genes: WP_072799067.1

82. Glycerol-3-phosphate dehydrogenase (NAD), EC 1.1.1.94
   Glycerol 3-phosphate + NAD+ <-> Dihydroxyacetone phosphate + H+ + NADH  (cytosol)
   Genes: WP_072796637.1 or WP_072798684.1

83. Lysophospholipase L2 (2-acylglycerophosphoethanolamine, n-C16:0), EC 3.1.1.5
   2-Acyl-sn-glycero-3-phosphoethanolamine (n-C16:0) + H2O -> Sn-Glycero-3-phosphoethanolamine + H+ + Hexadecanoate (n-C16:0)  (cytosol)
   Genes: WP_072795933.1

84. Glycerophosphodiester phosphodiesterase (Glycerophosphoethanolamine), EC 3.1.4.46
   Sn-Glycero-3-phosphoethanolamine + H2O -> Ethanolamine + Glycerol 3-phosphate + H+  (cytosol)
   Genes: WP_072796849.1

85. Lysophospholipase L2 (2-acylglycerophosphoethanolamine, n-C18:0), EC 3.1.1.5
   2-Acyl-sn-glycero-3-phosphoethanolamine (n-C18:0) + H2O -> Sn-Glycero-3-phosphoethanolamine + H+ + Octadecanoate (n-C18:0)  (cytosol)
   Genes: WP_072795933.1

86. Phosphatidylglycerol phosphate phosphatase (periplasm, n-C14:0), EC 3.1.3.27
   H2O + Phosphatidylglycerophosphate (didodecanoyl, n-C12:0) -> Phosphatidylglycerol (didodecanoyl, n-C12:0) + Phosphate  (periplasm)
   Genes: WP_072799610.1

87. Cardiolipin synthase (periplasmic, n-C12:0)
   2 Phosphatidylglycerol (didodecanoyl, n-C12:0) <-> Cardiolipin (tetradodecanoyl, n-C12:0) + Glycerol  (periplasm)
   Genes: WP_072797526.1 or WP_072798606.1 or WP_084063466.1

88. Cardiolipin hydrolase (periplasm, n-C12:0)
   Cardiolipin (tetradodecanoyl, n-C12:0) + H2O -> H+ + 1,2-didodecanoyl-sn-glycerol 3-phosphate + Phosphatidylglycerol (didodecanoyl, n-C12:0)  (periplasm)

89. Phospholipase A2 (phosphatidate, n-C12:0) (periplasm), EC 3.1.1.4
   H2O + 1,2-didodecanoyl-sn-glycerol 3-phosphate -> 1-dodecanoyl-sn-glycerol 3-phosphate + Dodecanoate (n-C12:0) + H+  (periplasm)
   Genes: WP_084063453.1

90. Lysophospholipase L1 (2-acylglycerophosphotidate, n-C12:0) (periplasm), EC 3.1.1.5
   1-dodecanoyl-sn-glycerol 3-phosphate + H2O -> Dodecanoate (n-C12:0) + Glycerol 3-phosphate + H+  (periplasm)
   Genes: WP_084063579.1

91. Phospholipase A1 (phosphatidylglycerol, n-C12:0) (periplasm)
   H2O + Phosphatidylglycerol (didodecanoyl, n-C12:0) -> 2-Acyl-sn-glycero-3-phosphoglycerol (n-C12:0) + Dodecanoate (n-C12:0) + H+  (periplasm)
   Genes: WP_084063453.1

92. Phospholipase A2 (phosphatidylglycerol, n-C12:0) (periplasm)
   H2O + Phosphatidylglycerol (didodecanoyl, n-C12:0) -> 1-Acyl-sn-glycero-3-phosphoglycerol (n-C12:0) + Dodecanoate (n-C12:0) + H+  (periplasm)
   Genes: WP_084063453.1

93. Lysophospholipase L1 (2-acylglycerophosphoglycerol, n-C12:0) (periplasm)
   1-Acyl-sn-glycero-3-phosphoglycerol (n-C12:0) + H2O -> Dodecanoate (n-C12:0) + Glycerophosphoglycerol + H+  (periplasm)
   Genes: WP_084063579.1

94. Cardiolipin synthase (periplasmic, n-C14:0)
   2 Phosphatidylglycerol (ditetradecanoyl, n-C14:0) <-> Cardiolipin (tetratetradecanoyl, n-C14:0) + Glycerol  (periplasm)
   Genes: WP_072798606.1 or WP_084063466.1

95. Cardiolipin hydrolase (periplasm, n-C14:0)
   Cardiolipin (tetratetradecanoyl, n-C14:0) + H2O -> H+ + 1,2-ditetradecanoyl-sn-glycerol 3-phosphate + Phosphatidylglycerol (ditetradecanoyl, n-C14:0)  (periplasm)

96. Phospholipase A2 (phosphatidate, n-C14:0) (periplasm), EC 3.1.1.4
   H2O + 1,2-ditetradecanoyl-sn-glycerol 3-phosphate -> 1-tetradecanoyl-sn-glycerol 3-phosphate + H+ + Tetradecanoate (n-C14:0)  (periplasm)
   Genes: WP_084063453.1

97. Lysophospholipase L1 (2-acylglycerophosphotidate, n-C14:0) (periplasm), EC 3.1.1.5
   1-tetradecanoyl-sn-glycerol 3-phosphate + H2O -> Glycerol 3-phosphate + H+ + Tetradecanoate (n-C14:0)  (periplasm)
   Genes: WP_084063579.1

98. Phospholipase A1 (phosphatidylglycerol, n-C14:0) (periplasm)
   H2O + Phosphatidylglycerol (ditetradecanoyl, n-C14:0) -> 2-Acyl-sn-glycero-3-phosphoglycerol (n-C14:0) + H+ + Tetradecanoate (n-C14:0)  (periplasm)
   Genes: WP_084063453.1

99. Phospholipase A2 (phosphatidylglycerol, n-C14:0) (periplasm)
   H2O + Phosphatidylglycerol (ditetradecanoyl, n-C14:0) -> 1-Acyl-sn-glycero-3-phosphoglycerol (n-C14:0) + H+ + Tetradecanoate (n-C14:0)  (periplasm)
   Genes: WP_084063453.1

100. Lysophospholipase L1 (2-acylglycerophosphoglycerol, n-C14:0) (periplasm)
   1-Acyl-sn-glycero-3-phosphoglycerol (n-C14:0) + H2O -> Glycerophosphoglycerol + H+ + Tetradecanoate (n-C14:0)  (periplasm)
   Genes: WP_084063579.1

101. Cardiolipin synthase (periplasmic, n-C14:1)
   2 Phosphatidylglycerol (ditetradec-7-enoyl, n-C14:1) <-> Cardiolipin (tetratetradec-7-enoyl, n-C14:1) + Glycerol  (periplasm)
   Genes: WP_072798606.1 or WP_084063466.1

102. Cardiolipin hydrolase (periplasm, n-C14:1)
   Cardiolipin (tetratetradec-7-enoyl, n-C14:1) + H2O -> H+ + 1,2-ditetradec-7-enoyl-sn-glycerol 3-phosphate + Phosphatidylglycerol (ditetradec-7-enoyl, n-C14:1)  (periplasm)

103. Phospholipase A2 (phosphatidate, n-C14:1) (periplasm), EC 3.1.1.4
   H2O + 1,2-ditetradec-7-enoyl-sn-glycerol 3-phosphate -> 1-tetradec-7-enoyl-sn-glycerol 3-phosphate + H+ + Tetradecenoate (n-C14:1)  (periplasm)
   Genes: WP_084063453.1

104. Lysophospholipase L1 (2-acylglycerophosphotidate, n-C14:1) (periplasm), EC 3.1.1.5
   1-tetradec-7-enoyl-sn-glycerol 3-phosphate + H2O -> Glycerol 3-phosphate + H+ + Tetradecenoate (n-C14:1)  (periplasm)
   Genes: WP_084063579.1

105. Phospholipase A1 (phosphatidylglycerol, n-C14:1) (periplasm)
   H2O + Phosphatidylglycerol (ditetradec-7-enoyl, n-C14:1) -> 2-Acyl-sn-glycero-3-phosphoglycerol (n-C14:1) + H+ + Tetradecenoate (n-C14:1)  (periplasm)
   Genes: WP_084063453.1

106. Phospholipase A2 (phosphatidylglycerol, n-C14:1) (periplasm)
   H2O + Phosphatidylglycerol (ditetradec-7-enoyl, n-C14:1) -> 1-Acyl-sn-glycero-3-phosphoglycerol (n-C14:1) + H+ + Tetradecenoate (n-C14:1)  (periplasm)
   Genes: WP_084063453.1

107. Lysophospholipase L1 (2-acylglycerophosphoglycerol, n-C14:1) (periplasm)
   1-Acyl-sn-glycero-3-phosphoglycerol (n-C14:1) + H2O -> Glycerophosphoglycerol + H+ + Tetradecenoate (n-C14:1)  (periplasm)
   Genes: WP_084063579.1

108. Cardiolipin synthase (periplasmic, n-C16:0)
   2 Phosphatidylglycerol (dihexadecanoyl, n-C16:0) <-> Cardiolipin (tetrahexadecanoyl, n-C16:0) + Glycerol  (periplasm)
   Genes: WP_072797526.1 or WP_072798606.1 or WP_084063466.1

109. Cardiolipin hydrolase (periplasm, n-C16:0)
   Cardiolipin (tetrahexadecanoyl, n-C16:0) + H2O -> H+ + 1,2-dihexadecanoyl-sn-glycerol 3-phosphate + Phosphatidylglycerol (dihexadecanoyl, n-C16:0)  (periplasm)

110. Phospholipase A2 (phosphatidate, n-C16:0) (periplasm), EC 3.1.1.4
   H2O + 1,2-dihexadecanoyl-sn-glycerol 3-phosphate -> 1-hexadecanoyl-sn-glycerol 3-phosphate + H+ + Hexadecanoate (n-C16:0)  (periplasm)
   Genes: WP_084063453.1

111. Lysophospholipase L1 (2-acylglycerophosphotidate, n-C16:0) (periplasm), EC 3.1.1.5
   1-hexadecanoyl-sn-glycerol 3-phosphate + H2O -> Glycerol 3-phosphate + H+ + Hexadecanoate (n-C16:0)  (periplasm)
   Genes: WP_084063579.1

112. Phospholipase A1 (phosphatidylglycerol, n-C16:0) (periplasm)
   H2O + Phosphatidylglycerol (dihexadecanoyl, n-C16:0) -> 2-Acyl-sn-glycero-3-phosphoglycerol (n-C16:0) + H+ + Hexadecanoate (n-C16:0)  (periplasm)
   Genes: WP_084063453.1

113. Phospholipase A2 (phosphatidylglycerol, n-C16:0) (periplasm)
   H2O + Phosphatidylglycerol (dihexadecanoyl, n-C16:0) -> 1-Acyl-sn-glycero-3-phosphoglycerol (n-C16:0) + H+ + Hexadecanoate (n-C16:0)  (periplasm)
   Genes: WP_084063453.1

114. Lysophospholipase L1 (2-acylglycerophosphoglycerol, n-C16:0) (periplasm)
   1-Acyl-sn-glycero-3-phosphoglycerol (n-C16:0) + H2O -> Glycerophosphoglycerol + H+ + Hexadecanoate (n-C16:0)  (periplasm)
   Genes: WP_084063579.1

115. Cardiolipin synthase (periplasmic, n-C16:1)
   2 Phosphatidylglycerol (dihexadec-9-enoyl, n-C16:1) <-> Cardiolipin (tetrahexadec-9-enoyl, n-C16:1) + Glycerol  (periplasm)
   Genes: WP_072797526.1 or WP_072798606.1 or WP_084063466.1

116. Cardiolipin hydrolase (periplasm, n-C16:1)
   Cardiolipin (tetrahexadec-9-enoyl, n-C16:1) + H2O -> H+ + 1,2-dihexadec-9-enoyl-sn-glycerol 3-phosphate + Phosphatidylglycerol (dihexadec-9-enoyl, n-C16:1)  (periplasm)

117. Phospholipase A2 (phosphatidate, n-C16:1) (periplasm)
   H2O + 1,2-dihexadec-9-enoyl-sn-glycerol 3-phosphate -> 1-hexadec-9-enoyl-sn-glycerol 3-phosphate + H+ + Hexadecenoate (n-C16:1)  (periplasm)
   Genes: WP_084063453.1

118. Lysophospholipase L1 (2-acylglycerophosphotidate, n-C16:1) (periplasm)
   1-hexadec-9-enoyl-sn-glycerol 3-phosphate + H2O -> Glycerol 3-phosphate + H+ + Hexadecenoate (n-C16:1)  (periplasm)
   Genes: WP_084063579.1

119. Phospholipase A1 (phosphatidylglycerol, n-C16:1) (periplasm)
   H2O + Phosphatidylglycerol (dihexadec-9-enoyl, n-C16:1) -> 2-Acyl-sn-glycero-3-phosphoglycerol (n-C16:1) + H+ + Hexadecenoate (n-C16:1)  (periplasm)
   Genes: WP_084063453.1

120. Phospholipase A2 (phosphatidylglycerol, n-C16:1) (periplasm)
   H2O + Phosphatidylglycerol (dihexadec-9-enoyl, n-C16:1) -> 1-Acyl-sn-glycero-3-phosphoglycerol (n-C16:1) + H+ + Hexadecenoate (n-C16:1)  (periplasm)
   Genes: WP_084063453.1

121. Lysophospholipase L1 (2-acylglycerophosphoglycerol, n-C16:1) (periplasm)
   1-Acyl-sn-glycero-3-phosphoglycerol (n-C16:1) + H2O -> Glycerophosphoglycerol + H+ + Hexadecenoate (n-C16:1)  (periplasm)
   Genes: WP_084063579.1

122. Cardiolipin synthase (periplasmic, n-C18:0)
   2 Phosphatidylglycerol (dioctadecanoyl, n-C18:0) <-> Cardiolipin (tetraoctadecanoyl, n-C18:0) + Glycerol  (periplasm)
   Genes: WP_072797526.1 or WP_072798606.1 or WP_084063466.1

123. Cardiolipin hydrolase (periplasm, n-C18:0)
   Cardiolipin (tetraoctadecanoyl, n-C18:0) + H2O -> H+ + 1,2-dioctadecanoyl-sn-glycerol 3-phosphate + Phosphatidylglycerol (dioctadecanoyl, n-C18:0)  (periplasm)

124. Phospholipase A2 (phosphatidate, n-C18:0) (periplasm), EC 3.1.1.4
   H2O + 1,2-dioctadecanoyl-sn-glycerol 3-phosphate -> 1-octadecanoyl-sn-glycerol 3-phosphate + H+ + Octadecanoate (n-C18:0)  (periplasm)
   Genes: WP_084063453.1

125. Lysophospholipase L1 (2-acylglycerophosphotidate, n-C18:0) (periplasm), EC 3.1.1.5
   1-octadecanoyl-sn-glycerol 3-phosphate + H2O -> Glycerol 3-phosphate + H+ + Octadecanoate (n-C18:0)  (periplasm)
   Genes: WP_084063579.1

126. Phospholipase A1 (phosphatidylglycerol, n-C18:0) (periplasm)
   H2O + Phosphatidylglycerol (dioctadecanoyl, n-C18:0) -> 2-Acyl-sn-glycero-3-phosphoglycerol (n-C18:0) + H+ + Octadecanoate (n-C18:0)  (periplasm)
   Genes: WP_084063453.1

127. Phospholipase A2 (phosphatidylglycerol, n-C18:0) (periplasm)
   H2O + Phosphatidylglycerol (dioctadecanoyl, n-C18:0) -> 1-Acyl-sn-glycero-3-phosphoglycerol (n-C18:0) + H+ + Octadecanoate (n-C18:0)  (periplasm)
   Genes: WP_084063453.1

128. Lysophospholipase L1 (2-acylglycerophosphoglycerol, n-C18:0) (periplasm)
   1-Acyl-sn-glycero-3-phosphoglycerol (n-C18:0) + H2O -> Glycerophosphoglycerol + H+ + Octadecanoate (n-C18:0)  (periplasm)
   Genes: WP_084063579.1

129. Cardiolipin synthase (periplasmic, n-C18:1)
   2 Phosphatidylglycerol (dioctadec-11-enoyl, n-C18:1) <-> Cardiolipin (tetraoctadec-11-enoyl, n-C18:1) + Glycerol  (periplasm)
   Genes: WP_072797526.1 or WP_072798606.1 or WP_084063466.1

130. Cardiolipin hydrolase (periplasm, n-C18:1)
   Cardiolipin (tetraoctadec-11-enoyl, n-C18:1) + H2O -> H+ + 1,2-dioctadec-11-enoyl-sn-glycerol 3-phosphate + Phosphatidylglycerol (dioctadec-11-enoyl, n-C18:1)  (periplasm)

131. Phospholipase A2 (phosphatidate, n-C18:1) (periplasm)
   H2O + 1,2-dioctadec-11-enoyl-sn-glycerol 3-phosphate -> 1-octadec-11-enoyl-sn-glycerol 3-phosphate + H+ + Octadecenoate (n-C18:1)  (periplasm)
   Genes: WP_084063453.1

132. Lysophospholipase L1 (2-acylglycerophosphotidate, n-C18:1) (periplasm)
   1-octadec-11-enoyl-sn-glycerol 3-phosphate + H2O -> Glycerol 3-phosphate + H+ + Octadecenoate (n-C18:1)  (periplasm)
   Genes: WP_084063579.1

133. Phospholipase A1 (phosphatidylglycerol, n-C18:1) (periplasm)
   H2O + Phosphatidylglycerol (dioctadec-11-enoyl, n-C18:1) -> 2-Acyl-sn-glycero-3-phosphoglycerol (n-C18:1) + H+ + Octadecenoate (n-C18:1)  (periplasm)
   Genes: WP_084063453.1

134. Phospholipase A2 (phosphatidylglycerol, n-C18:1) (periplasm)
   H2O + Phosphatidylglycerol (dioctadec-11-enoyl, n-C18:1) -> 1-Acyl-sn-glycero-3-phosphoglycerol (n-C18:1) + H+ + Octadecenoate (n-C18:1)  (periplasm)
   Genes: WP_084063453.1

135. Lysophospholipase L1 (2-acylglycerophosphoglycerol, n-C18:1) (periplasm)
   1-Acyl-sn-glycero-3-phosphoglycerol (n-C18:1) + H2O -> Glycerophosphoglycerol + H+ + Octadecenoate (n-C18:1)  (periplasm)
   Genes: WP_084063579.1

136. Phosphatidylglycerol phosphate phosphatase (periplasm, n-C14:0)
   H2O + Phosphatidylglycerophosphate (ditetradecanoyl, n-C14:0) -> Phosphatidylglycerol (ditetradecanoyl, n-C14:0) + Phosphate  (periplasm)

137. Phosphatidylglycerol phosphate phosphatase (periplasm, n-C14:1)
   H2O + Phosphatidylglycerophosphate (ditetradec-7-enoyl, n-C14:1) -> Phosphatidylglycerol (ditetradec-7-enoyl, n-C14:1) + Phosphate  (periplasm)

138. Phosphatidylglycerol phosphate phosphatase (periplasm, n-C16:0), EC 3.1.3.27
   H2O + Phosphatidylglycerophosphate (dihexadecanoyl, n-C16:0) -> Phosphatidylglycerol (dihexadecanoyl, n-C16:0) + Phosphate  (periplasm)
   Genes: WP_072799610.1

139. Phosphatidylglycerol phosphate phosphatase (periplasm, n-C16:1), EC 3.1.3.27
   H2O + Phosphatidylglycerophosphate (dihexadec-9-enoyl, n-C16:1) -> Phosphatidylglycerol (dihexadec-9-enoyl, n-C16:1) + Phosphate  (periplasm)
   Genes: WP_072799610.1

140. Phosphatidylglycerol phosphate phosphatase (periplasm, n-C18:0), EC 3.1.3.27
   H2O + Phosphatidylglycerophosphate (dioctadecanoyl, n-C18:0) -> Phosphatidylglycerol (dioctadecanoyl, n-C18:0) + Phosphate  (periplasm)
   Genes: WP_072799610.1

141. Phosphatidylglycerol phosphate phosphatase (periplasm, n-C18:1), EC 3.1.3.27
   H2O + Phosphatidylglycerophosphate (dioctadec-11-enoyl, n-C18:1) -> Phosphatidylglycerol (dioctadec-11-enoyl, n-C18:1) + Phosphate  (periplasm)
   Genes: WP_072799610.1

142. Phospholipase A1 (phosphatidylethanolamine, n-C12:0) (periplasm)
   H2O + Phosphatidylethanolamine (didodecanoyl, n-C12:0) -> 2-Acyl-sn-glycero-3-phosphoethanolamine (n-C12:0) + Dodecanoate (n-C12:0) + H+  (periplasm)
   Genes: WP_084063453.1

143. Phospholipase A1 (phosphatidylethanolamine, n-C14:0) (periplasm)
   H2O + Phosphatidylethanolamine (ditetradecanoyl, n-C14:0) -> 2-Acyl-sn-glycero-3-phosphoethanolamine (n-C14:0) + H+ + Tetradecanoate (n-C14:0)  (periplasm)
   Genes: WP_084063453.1

144. Phospholipase A1 (phosphatidylethanolamine, n-C14:1) (periplasm)
   H2O + Phosphatidylethanolamine (ditetradec-7-enoyl, n-C14:1) -> 2-Acyl-sn-glycero-3-phosphoethanolamine (n-C14:1) + H+ + Tetradecenoate (n-C14:1)  (periplasm)
   Genes: WP_084063453.1

145. Phospholipase A1 (phosphatidylethanolamine, n-C16:0) (periplasm), EC 3.1.1.32
   H2O + Phosphatidylethanolamine (dihexadecanoyl, n-C16:0) -> 2-Acyl-sn-glycero-3-phosphoethanolamine (n-C16:0) + H+ + Hexadecanoate (n-C16:0)  (periplasm)
   Genes: WP_084063453.1

146. Phospholipase A1 (phosphatidylethanolamine, n-C16:1) (periplasm)
   H2O + Phosphatidylethanolamine (dihexadec-9enoyl, n-C16:1) -> 2-Acyl-sn-glycero-3-phosphoethanolamine (n-C16:1) + H+ + Hexadecenoate (n-C16:1)  (periplasm)
   Genes: WP_084063453.1

147. Phospholipase A1 (phosphatidylethanolamine, n-C18:0) (periplasm), EC 3.1.1.32
   H2O + Phosphatidylethanolamine (dioctadecanoyl, n-C18:0) -> 2-Acyl-sn-glycero-3-phosphoethanolamine (n-C18:0) + H+ + Octadecanoate (n-C18:0)  (periplasm)
   Genes: WP_084063453.1

148. Phospholipase A1 (phosphatidylethanolamine, n-C18:1) (periplasm)
   H2O + Phosphatidylethanolamine (dioctadec-11-enoyl, n-C18:1) -> 2-Acyl-sn-glycero-3-phosphoethanolamine (n-C18:1) + H+ + Octadecenoate (n-C18:1)  (periplasm)
   Genes: WP_084063453.1

149. Phospholipase A2 (phosphatidylethanolamine, n-C12:0) (periplasm)
   H2O + Phosphatidylethanolamine (didodecanoyl, n-C12:0) -> 1-Acyl-sn-glycero-3-phosphoethanolamine (n-C12:0) + Dodecanoate (n-C12:0) + H+  (periplasm)
   Genes: WP_084063453.1

150. Lysophospholipase L1 (2-acylglycerophosphoethanolamine, n-C12:0) (periplasm)
   1-Acyl-sn-glycero-3-phosphoethanolamine (n-C12:0) + H2O -> Dodecanoate (n-C12:0) + Sn-Glycero-3-phosphoethanolamine + H+  (periplasm)
   Genes: WP_084063579.1

151. Phospholipase A2 (phosphatidylethanolamine, n-C14:0) (periplasm)
   H2O + Phosphatidylethanolamine (ditetradecanoyl, n-C14:0) -> 1-Acyl-sn-glycero-3-phosphoethanolamine (n-C14:0) + H+ + Tetradecanoate (n-C14:0)  (periplasm)
   Genes: WP_084063453.1

152. Lysophospholipase L1 (2-acylglycerophosphoethanolamine, n-C14:0) (periplasm)
   1-Acyl-sn-glycero-3-phosphoethanolamine (n-C14:0) + H2O -> Sn-Glycero-3-phosphoethanolamine + H+ + Tetradecanoate (n-C14:0)  (periplasm)
   Genes: WP_084063579.1

153. Phospholipase A2 (phosphatidylethanolamine, n-C14:1) (periplasm)
   H2O + Phosphatidylethanolamine (ditetradec-7-enoyl, n-C14:1) -> 1-Acyl-sn-glycero-3-phosphoethanolamine (n-C14:1) + H+ + Tetradecenoate (n-C14:1)  (periplasm)
   Genes: WP_084063453.1

154. Lysophospholipase L1 (2-acylglycerophosphoethanolamine, n-C14:1) (periplasm)
   1-Acyl-sn-glycero-3-phosphoethanolamine (n-C14:1) + H2O -> Sn-Glycero-3-phosphoethanolamine + H+ + Tetradecenoate (n-C14:1)  (periplasm)
   Genes: WP_084063579.1

155. Phospholipase A2 (phosphatidylethanolamine, n-C16:0) (periplasm)
   H2O + Phosphatidylethanolamine (dihexadecanoyl, n-C16:0) -> 1-Acyl-sn-glycero-3-phosphoethanolamine (n-C16:0) + H+ + Hexadecanoate (n-C16:0)  (periplasm)
   Genes: WP_084063453.1

156. Lysophospholipase L1 (2-acylglycerophosphoethanolamine, n-C16:0) (periplasm)
   1-Acyl-sn-glycero-3-phosphoethanolamine (n-C16:0) + H2O -> Sn-Glycero-3-phosphoethanolamine + H+ + Hexadecanoate (n-C16:0)  (periplasm)
   Genes: WP_084063579.1

157. Phospholipase A2 (phosphatidylethanolamine, n-C16:1) (periplasm)
   H2O + Phosphatidylethanolamine (dihexadec-9enoyl, n-C16:1) -> 1-Acyl-sn-glycero-3-phosphoethanolamine (n-C16:1) + H+ + Hexadecenoate (n-C16:1)  (periplasm)
   Genes: WP_084063453.1

158. Lysophospholipase L1 (2-acylglycerophosphoethanolamine, n-C16:1) (periplasm)
   1-Acyl-sn-glycero-3-phosphoethanolamine (n-C16:1) + H2O -> Sn-Glycero-3-phosphoethanolamine + H+ + Hexadecenoate (n-C16:1)  (periplasm)
   Genes: WP_084063579.1

159. Phospholipase A2 (phosphatidylethanolamine, n-C18:0) (periplasm)
   H2O + Phosphatidylethanolamine (dioctadecanoyl, n-C18:0) -> 1-Acyl-sn-glycero-3-phosphoethanolamine (n-C18:0) + H+ + Octadecanoate (n-C18:0)  (periplasm)
   Genes: WP_084063453.1

160. Lysophospholipase L1 (2-acylglycerophosphoethanolamine, n-C18:0) (periplasm)
   1-Acyl-sn-glycero-3-phosphoethanolamine (n-C18:0) + H2O -> Sn-Glycero-3-phosphoethanolamine + H+ + Octadecanoate (n-C18:0)  (periplasm)
   Genes: WP_084063579.1

161. Phospholipase A2 (phosphatidylethanolamine, n-C18:1) (periplasm)
   H2O + Phosphatidylethanolamine (dioctadec-11-enoyl, n-C18:1) -> 1-Acyl-sn-glycero-3-phosphoethanolamine (n-C18:1) + H+ + Octadecenoate (n-C18:1)  (periplasm)
   Genes: WP_084063453.1

162. Lysophospholipase L1 (2-acylglycerophosphoethanolamine, n-C18:1) (periplasm)
   1-Acyl-sn-glycero-3-phosphoethanolamine (n-C18:1) + H2O -> Sn-Glycero-3-phosphoethanolamine + H+ + Octadecenoate (n-C18:1)  (periplasm)
   Genes: WP_084063579.1

Genes: WP_072795355.1, WP_012136033.1, WP_072796903.1, WP_072795723.1, WP_072794795.1, WP_072795482.1, WP_072797526.1, WP_072798606.1, WP_084063466.1, WP_072799540.1, WP_072799067.1, WP_072796637.1, WP_072798684.1, WP_072796849.1, WP_084063579.1, WP_072795933.1, WP_072799610.1, WP_072797943.1, WP_072798344.1, WP_084063453.1, WP_072796616.1, WP_072799546.1